One subsystem of KBase model GCF_000179575.2, a genome-scale metabolic model of Methanothermococcus okinawensis IH1: 5 reactions and 8 genes.
The model file names no subsystems; reactions are grouped by the subsystem or pathway that their identifiers have in BiGG, VMH, KEGG or MetaCyc, so a group may be only a fragment of its pathway.

- H2O [cytosol] + ATP [cytosol] + Cbl [extracellular space] => ADP [cytosol] + Phosphate [cytosol] + H+ [cytosol] + Cbl [cytosol]. Cob(1)alamin transport via ABC system (EC 3.6.3.33), encoded by METOK_RS06315 and METOK_RS04155 and METOK_RS06335 and METOK_RS04160 and METOK_RS04765 and METOK_RS04150.
- Formate [extracellular space] + H+ [extracellular space] <=> Formate [cytosol] + H+ [cytosol]. formate transport in via proton symport, encoded by METOK_RS06225.
- H2O [cytosol] + ATP [cytosol] + Thiamin [extracellular space] => ADP [cytosol] + Phosphate [cytosol] + H+ [cytosol] + Thiamin [cytosol]. thiamine transport via ABC system (EC 7.6.2.p), encoded by METOK_RS04755.
- D-Glucose [extracellular space] + Phosphoenolpyruvate [cytosol] => Pyruvate [cytosol] + D-glucose-6-phosphate [cytosol]. D-glucose transport via PEP:Pyr PTS, no gene assigned.
- Mn2+ [extracellular space] + H+ [extracellular space] => Mn2+ [cytosol] + H+ [cytosol]. manganese transport in via proton symport (EC 2.A.55.-.-), no gene assigned.

Subsystem: Transport, Inner Membrane